Organism: Marchantia polymorpha
Source: MapMan bin assignment (PLAZA 5.0)

Genes assigned to this bin (1):
- Mapoly0025s0103

MapMan bin: Redox homeostasis > thiol-based redox regulation > thioredoxin activities > atypical thioredoxin (ACHT)
Identifier: 10.4.3.5
Parent bin: Redox homeostasis > thiol-based redox regulation > thioredoxin activities
